# RNA processing > pre-mRNA splicing > U12-type-intron-specific minor spliceosome > U11/U12 small nuclear ribonucleoprotein particle (snRNP) > protein factor (U11/U12-25K)

Organism: Chenopodium quinoa
Source: MapMan bin assignment (PLAZA 5.0)

Genes assigned to this bin (2):
- AUR62013855
- LOC110703635 (U11/U12 small nuclear ribonucleoprotein 25 kDa protein-like)

Identifier: 16.2.4.2.2
Parent bin: RNA processing > pre-mRNA splicing > U12-type-intron-specific minor spliceosome > U11/U12 small nuclear ribonucleoprotein particle (snRNP)
